# mitochondrial autophagy pathway

Organism: Chlorocebus sabaeus
Source: Rat Genome Database Pathway Ontology annotations
Evidence codes: ISO sequence orthology

Damage to mitochondria will promote mitophagy, the mitochondrial autophagy pathway. It exhibits features common to macroautophagy or the regular autophagy, and also features that are distinct. Under more sustained stress, the cell will promote apoptosis. Translocation of cardiolipin, the signature phospholipid of the mitochondrial inner membrane, to the outer membrane, provides a signal of mitochondrial dysfunction.

Genes annotated directly (23):
- AMBRA1 (autophagy and beclin 1 regulator 1): ISO PMID:23065344
- ATG7 (autophagy related 7): ISO PMID:25840011
- ATXN3 (ataxin 3): ISO PMID:25995186
- BECN1 (beclin 1): ISO PMID:23065344
- BNIP3 (BCL2 interacting protein 3): ISO PMID:23065344
- BNIP3L (BCL2 interacting protein 3 like): ISO PMID:23065344
- CSNK2A1 (casein kinase 2 alpha 1): ISO PMID:25840011
- CSNK2A2 (casein kinase 2 alpha 2): ISO PMID:25840011
- CSNK2B (casein kinase 2 beta): ISO PMID:25840011
- FUNDC1 (FUN14 domain containing 1): ISO PMID:25840011
- OPTN (optineurin): ISO PMID:25995186
- PARL (presenilin associated rhomboid like): ISO PMID:25526784
- PGAM5 (PGAM family member 5, mitochondrial serine/threonine protein phosphatase): ISO PMID:25840011
- PINK1 (PTEN induced kinase 1): ISO PMID:23065344
- PRKN (parkin RBR E3 ubiquitin protein ligase): ISO PMID:23065344
- SQSTM1 (sequestosome 1): ISO PMID:23065344
- SRC (SRC proto-oncogene, non-receptor tyrosine kinase): ISO PMID:25840011
- TOMM7 (translocase of outer mitochondrial membrane 7): ISO PMID:25526784
- UBE2L3 (ubiquitin conjugating enzyme E2 L3): ISO PMID:25995186
- ULK1 (unc-51 like autophagy activating kinase 1): ISO PMID:25840011
- USP15 (ubiquitin specific peptidase 15): ISO PMID:25995186
- USP30 (ubiquitin specific peptidase 30): ISO PMID:25995186
- USP8 (ubiquitin specific peptidase 8): ISO PMID:25995186

Identifier: PW:0001842
Parent terms: is a cellular autophagy pathway; part of mitochondria homeostasis pathway
Child terms with annotated genes: altered mitochondrial autophagy pathway (2)
